Organism: Micromonas commoda
Source: MapMan bin assignment (PLAZA 5.0)

Genes assigned to this bin (1):
- MCO16G088

MapMan bin: Photosynthesis > photophosphorylation > photosystem II > photosynthetic acclimation > acclimation factor activities > acclimation factor (APE)
Identifier: 1.1.1.5.5.2
Parent bin: Photosynthesis > photophosphorylation > photosystem II > photosynthetic acclimation > acclimation factor activities
